BAD: predicted functional interactions
Reactome functional interaction network. Organism: Homo sapiens.

- BAD has a predicted functional interaction (classifier score) with ATAD3A (0.89), BAK1 (0.92), BBC3 (0.90), BCL2L2 (0.92), BNIP3L (0.89), BRAF (0.89), HRK (0.89), MCL1 (0.92), RAF1 (0.90).